L-lysine degradation via saccharopine pathway in Pedobacter westerhofensis

Class: Amino-acid degradation. Proteins placed by automatic annotation (unreviewed entries).

Sub-pathway: glutaryl-CoA from L-lysine
Step 6 of 6: dihydrolipoyllysine-residue succinyltransferase (EC 2.3.1.61). Genes: SAMN06265348_10392 (A0A521C0X4)
  N(6)-[(R)-dihydrolipoyl]-L-lysyl-[protein] + succinyl-CoA = N(6)-[(R)-S(8)-succinyldihydrolipoyl]-L-lysyl-[protein] + CoA [RHEA:15213]
